Organism: Selaginella moellendorffii

Inferred computationally, by protein orthology, from the curated rice pathway; names of forms and residue numbers follow that pathway's proteins.

Steps:

(1) glutamate synthesis (NADH dependent) plastidic
Inputs: NADH + H+ + L-Gln + 2OG
Outputs: NAD+ + 2 L-Glu
Takes place in: plastid stroma
Enzyme or catalyst: glutamate synthase (NADH), glutamate synthase (NADH) activity (EC 1.4.1.14)
Where:
  L-Gln = L-glutamine zwitterion
  2OG = 2-oxoglutarate(2-)
  L-Glu = L-glutamate(1-)
  glutamate synthase (NADH) = any of Homologues of glutamate synthase 1 (NADH) (LOC_OS01G48960), Homologues of glutamate synthase 2 (NADH) (LOC_Os05g48200)
  Homologues of glutamate synthase 1 (NADH) (LOC_OS01G48960) = any of LOC9659847, SELMODRAFT_439142, LOC9659846
  Homologues of glutamate synthase 2 (NADH) (LOC_Os05g48200) = any of LOC9659847, SELMODRAFT_439142, LOC9659846
Follows, from another pathway: Formation of L-Gln from L-Glu in cytosol

Genes (3): LOC9659846, LOC9659847, SELMODRAFT_439142

Pathway: Glutamate biosynthesis IV
Plant Reactome R-SMO-1119535; GO: L-glutamate biosynthetic process (GO:0097054)

Part of: Amino acid biosynthesis